One subsystem of AGORA2 Lactobacillus salivarius ERR2221323, a genome-scale metabolic model of Lactobacillus salivarius ERR2221323, version 2.01: 112 reactions and 16 genes.
Reactions are grouped by the subsystem they have in other AGORA2 strains.

reaction | equation | compartment | EC | gene rule | PMID
14-methyl-hexa-decanoyl-ACP[acyl-carrier-protein] transferase | 14-methyl-hexa-decanoyl-ACP + CoA <-> acyl carrier protein + fa12coa,Anteiso-C17:0 CoA Anteisoheptadecanoyl-CoA | cytoplasm | 2.3.1.180 | ERR2221323.contigs.RAST.CDS.1308 | -
2-methylbutanoyl-CoA[acyl-carrier-protein] transferase | 2-methylbutanoyl-CoA(4-) + acyl carrier protein <-> 2-methylbutanoyl-ACP,2-methylbutyryl-ACP + CoA | cytoplasm | 2.3.1.180 | ERR2221323.contigs.RAST.CDS.1308 | -
12-methyl-tetra-decanoyl-ACP[acyl-carrier-protein] transferase | 12-methyl-tetra-decanoyl-ACP + CoA <-> acyl carrier protein + fa4coa,Anteiso-C15:0 CoA Anteisopentadecanoyl-CoA | cytoplasm | 2.3.1.180 | ERR2221323.contigs.RAST.CDS.1308 | -
2-methylpropionyl-CoA[acyl-carrier-protein] transferase | acyl carrier protein + isobutyryl-CoA(4-) <-> 2-methylpropionyl-ACP,isobutyryl-ACP + CoA | cytoplasm | 2.3.1.180 | ERR2221323.contigs.RAST.CDS.1308 | -
14-methyl-pentadecanoyl-ACP[acyl-carrier-protein] transferase | 14-methyl-pentadecanoyl-ACP + CoA <-> acyl carrier protein + fa6coa,Iso-C16:0 CoA Isohexadecanoyl-CoA | cytoplasm | 2.3.1.180 | ERR2221323.contigs.RAST.CDS.1308 | -
15-methyl-hexa-decanoyl-ACP[acyl-carrier-protein] transferase | 15-methyl-hexa-decanoyl-ACP + CoA <-> acyl carrier protein + fa11coa, Iso-C17:0 CoA Isoheptadecanoyl-CoA | cytoplasm | 2.3.1.180 | ERR2221323.contigs.RAST.CDS.1308 | -
13-methyl-tetra-decanoyl-ACP[acyl-carrier-protein] transferase | 13-methyl-tetra-decanoyl-ACP + CoA <-> acyl carrier protein + fa3coa,Iso-C15:0 CoA Isopentadecanoyl-CoA | cytoplasm | 2.3.1.180 | ERR2221323.contigs.RAST.CDS.1308 | -
12-methyl-tridecanoyl-ACP[acyl-carrier-protein] transferase | 12-methyl-tridecanoyl-ACP + CoA <-> acyl carrier protein + fa1coa,Iso-C14:0 CoA Isotetradecanoyl-CoA | cytoplasm | 2.3.1.180 | ERR2221323.contigs.RAST.CDS.1308 | -
3-methylbutanoyl-CoA[acyl-carrier-protein] transferase | acyl carrier protein + Isovaleryl-CoA <-> 3-methylbutanoyl-ACP,isovaleryl-ACP + CoA | cytoplasm | 2.3.1.180 | ERR2221323.contigs.RAST.CDS.1308 | -
hexadecanoyl-ACP[acyl-carrier-protein] transferase | CoA + Palmitoyl-ACP (n-C16:0ACP) <-> acyl carrier protein + Palmitoyl-CoA (n-C16:0CoA) | cytoplasm | 2.3.1.180 | ERR2221323.contigs.RAST.CDS.1308 | -
stearyl-ACP[acyl-carrier-protein] transferase | CoA + Octadecanoyl-ACP (n-C18:0ACP) <-> acyl carrier protein + Stearoyl-CoA (n-C18:0CoA) | cytoplasm | 2.3.1.180 | ERR2221323.contigs.RAST.CDS.1308 | -
tetradecanoyl-ACP[acyl-carrier-protein] transferase | CoA + Myristoyl-ACP (n-C14:0ACP) <-> acyl carrier protein + Tetradecanoyl-CoA (n-C14:0CoA) | cytoplasm | 2.3.1.180 | ERR2221323.contigs.RAST.CDS.1308 | -
myristoyl-1-acylglycerol-3-phosphate O-acyltransferase | 1-tetradecanoyl-sn-glycerol 3-phosphate + Tetradecanoyl-CoA (n-C14:0CoA) -> CoA + 1,2-ditetradecanoyl-sn-glycerol 3-phosphate | cytoplasm | 2.3.1.51 | ERR2221323.contigs.RAST.CDS.1253 | -
CDP-diacylglycerol synthetase (n-C14:0) | CTP + H+ + 1,2-ditetradecanoyl-sn-glycerol 3-phosphate -> CDP-1,2-ditetradecanoylglycerol + Diphosphate | cytoplasm | 2.7.7.41 | ERR2221323.contigs.RAST.CDS.1200 | -
Phosphatidylglycerol synthase (n-C14:0) | CDP-1,2-ditetradecanoylglycerol + Glycerol 3-phosphate -> CMP + H+ + Phosphatidylglycerophosphate (ditetradecanoyl, n-C14:0) | cytoplasm | 2.7.8.5 | ERR2221323.contigs.RAST.CDS.1498 | -
stearoyl-1-acylglycerol-3-phosphate O-acyltransferase | 1-octadecanoyl-sn-glycerol 3-phosphate + Stearoyl-CoA (n-C18:0CoA) -> CoA + 1,2-dioctadecanoyl-sn-glycerol 3-phosphate | cytoplasm | 2.3.1.51 | ERR2221323.contigs.RAST.CDS.1253 | -
CDP-diacylglycerol synthetase (n-C18:0) | CTP + H+ + 1,2-dioctadecanoyl-sn-glycerol 3-phosphate -> CDP-1,2-dioctadecanoylglycerol + Diphosphate | cytoplasm | 2.7.7.41 | ERR2221323.contigs.RAST.CDS.1200 | -
Phosphatidylglycerol synthase (n-C18:0) | CDP-1,2-dioctadecanoylglycerol + Glycerol 3-phosphate -> CMP + H+ + Phosphatidylglycerophosphate (dioctadecanoyl, n-C18:0) | cytoplasm | 2.7.8.5 | ERR2221323.contigs.RAST.CDS.1498 | -
phosphatidylglycerol phosphate phosphatase (n-C18:0) | H2O + Phosphatidylglycerophosphate (dioctadecanoyl, n-C18:0) -> Phosphatidylglycerol (dioctadecanoyl, n-C18:0) + phosphate | cytoplasm | 3.1.3.27 | - | -
stearoyl-cardiolipin synthase | 2 Phosphatidylglycerol (dioctadecanoyl, n-C18:0) <-> cardiolipin (tetraoctadecanoyl, n-C18:0) + Glycerol | cytoplasm | 2.7.8.- | ERR2221323.contigs.RAST.CDS.1771 | -
myristoyl-cardiolipin synthase | 2 Phosphatidylglycerol (ditetradecanoyl, n-C14:0) <-> cardiolipin (tetratetradecanoyl, n-C14:0) + Glycerol | cytoplasm | 2.7.8.- | ERR2221323.contigs.RAST.CDS.1771 | -
palmitoyl-cardiolipin synthase | 2 Phosphatidylglycerol (dihexadecanoyl, n-C16:0) <-> cardiolipin (tetrahexadecanoyl, n-C16:0) + Glycerol | cytoplasm | 2.7.8.- | ERR2221323.contigs.RAST.CDS.1771 | -
anteisopentadecanoyl-cardiolipin synthase | 2 Phosphatidylglycerol (12-methyl-tetradecanoyl, anteiso-C15) <-> cardiolipin (12-methyl-tetradecanoyl, anteiso-C15) + Glycerol | cytoplasm | 2.7.8.- | ERR2221323.contigs.RAST.CDS.1771 | -
anteisoheptadecanoyl-cardiolipin synthase | 2 Phosphatidylglycerol (14-methyl-hexadecanoyl, anteiso-C17) <-> cardiolipin (14-methyl-hexadecanoyl, anteiso-C17) + Glycerol | cytoplasm | 2.7.8.- | ERR2221323.contigs.RAST.CDS.1771 | -
isotetradecanoyl-cardiolipin synthase | 2 Phosphatidylglycerol (12-methyltridecanoyl, iso-C14) <-> cardiolipin (12-methyl-tridecanoyl, iso-C14) + Glycerol | cytoplasm | 2.7.8.- | ERR2221323.contigs.RAST.CDS.1771 | -
isopentadecanoyl-cardiolipin synthase | 2 Phosphatidylglycerol (13-methyltetradecanoyl, iso-C15) <-> cardiolipin (13-methyl-tetradecanoyl, iso-C15) + Glycerol | cytoplasm | 2.7.8.- | ERR2221323.contigs.RAST.CDS.1771 | -
isohexadecanoyl-cardiolipin synthase | 2 Phosphatidylglycerol (14-methylpentadecanoyl, iso-C16) <-> cardiolipin (14-methyl-pentadecanoyl, iso-C16) + Glycerol | cytoplasm | 2.7.8.- | ERR2221323.contigs.RAST.CDS.1771 | -
isoheptadecanoyl-cardiolipin synthase | 2 Phosphatidylglycerol (15-methyl-hexadecanoyl, iso-C17) <-> cardiolipin (15-methyl-hexadecanoyl, iso-C17) + Glycerol | cytoplasm | 2.7.8.- | ERR2221323.contigs.RAST.CDS.1771 | -
Glycerol dehydrogenase | Glycerol + NAD+ -> glycerone + H+ + NADH | cytoplasm | 1.1.1.6 | ERR2221323.contigs.RAST.CDS.695 | -
Glycerol Kinase | ATP + Glycerol -> ADP + Glycerol 3-phosphate + H+ | cytoplasm | 2.7.1.30 | ERR2221323.contigs.RAST.CDS.771 | -
glycerol-3-phosphate acyltransferase (C12:0) | Dodecanoyl-ACP (n-C12:0ACP) + Glycerol 3-phosphate -> 1-acyl-sn-glycerol 3-phosphate(2-) + acyl carrier protein | cytoplasm | 2.3.1.15 | ERR2221323.contigs.RAST.CDS.1721 and ERR2221323.contigs.RAST.CDS.1903 | -
1-tetradecanoyl-sn-glycerol 3-phosphate O-acyltransferase (n-C12:0) | 1-acyl-sn-glycerol 3-phosphate(2-) + Dodecanoyl-ACP (n-C12:0ACP) -> acyl carrier protein + 1,2-didodecanoyl-sn-glycerol 3-phosphate | cytoplasm | 2.3.1.51 | ERR2221323.contigs.RAST.CDS.1253 | -
CDP-diacylglycerol synthetase (n-C12:0) | CTP + H+ + 1,2-didodecanoyl-sn-glycerol 3-phosphate -> CDP-1,2-didodecanoylglycerol + Diphosphate | cytoplasm | 2.7.7.41 | ERR2221323.contigs.RAST.CDS.1200 | -
Phosphatidylglycerol synthase (n-C12:0) | CDP-1,2-didodecanoylglycerol + Glycerol 3-phosphate -> CMP + H+ + Phosphatidylglycerophosphate (didodecanoyl, n-C12:0) | cytoplasm | 2.7.8.5 | ERR2221323.contigs.RAST.CDS.1498 | -
glycerol-3-phosphate acyltransferase (C14:0) | Glycerol 3-phosphate + Myristoyl-ACP (n-C14:0ACP) -> 1-tetradecanoyl-sn-glycerol 3-phosphate + acyl carrier protein | cytoplasm | 2.3.1.15 | ERR2221323.contigs.RAST.CDS.1903 and ERR2221323.contigs.RAST.CDS.1721 | -
1-tetradecanoyl-sn-glycerol 3-phosphate O-acyltransferase (n-C14:0) | 1-tetradecanoyl-sn-glycerol 3-phosphate + Myristoyl-ACP (n-C14:0ACP) -> acyl carrier protein + 1,2-ditetradecanoyl-sn-glycerol 3-phosphate | cytoplasm | 2.3.1.51 | ERR2221323.contigs.RAST.CDS.1253 | -
glycerol-3-phosphate acyltransferase (C14:1) | Glycerol 3-phosphate + cis-tetradec-7-enoyl-[acyl-carrier protein] (n-C14:1) -> 1-tetradec-7-enoyl-sn-glycerol 3-phosphate + acyl carrier protein | cytoplasm | 2.3.1.15 | ERR2221323.contigs.RAST.CDS.1721 and ERR2221323.contigs.RAST.CDS.1903 | -
1-tetradec-7-enoyl-sn-glycerol 3-phosphate O-acyltransferase (n-C14:1) | 1-tetradec-7-enoyl-sn-glycerol 3-phosphate + cis-tetradec-7-enoyl-[acyl-carrier protein] (n-C14:1) -> acyl carrier protein + 1,2-ditetradec-7-enoyl-sn-glycerol 3-phosphate | cytoplasm | 2.3.1.51 | ERR2221323.contigs.RAST.CDS.1253 | -
CDP-diacylglycerol synthetase (n-C14:1) | CTP + H+ + 1,2-ditetradec-7-enoyl-sn-glycerol 3-phosphate -> CDP-1,2-ditetradec-7-enoylglycerol + Diphosphate | cytoplasm | 2.7.7.41 | ERR2221323.contigs.RAST.CDS.1200 | -
Phosphatidylglycerol synthase (n-C14:1) | CDP-1,2-ditetradec-7-enoylglycerol + Glycerol 3-phosphate -> CMP + H+ + Phosphatidylglycerophosphate (ditetradec-7-enoyl, n-C14:1) | cytoplasm | 2.7.8.5 | ERR2221323.contigs.RAST.CDS.1498 | -
glycerol-3-phosphate acyltransferase (C16:0) | Glycerol 3-phosphate + Palmitoyl-ACP (n-C16:0ACP) -> 1-hexadecanoyl-sn-glycerol 3-phosphate + acyl carrier protein | cytoplasm | 2.3.1.15 | ERR2221323.contigs.RAST.CDS.1721 and ERR2221323.contigs.RAST.CDS.1903 | -
palmitoyl-1-acylglycerol-3-phosphate O-acyltransferase | 1-hexadecanoyl-sn-glycerol 3-phosphate + Palmitoyl-CoA (n-C16:0CoA) -> CoA + 1,2-dihexadecanoyl-sn-glycerol 3-phosphate | cytoplasm | 2.3.1.51 | ERR2221323.contigs.RAST.CDS.1253 | -
CDP-diacylglycerol synthetase (n-C16:0) | CTP + H+ + 1,2-dihexadecanoyl-sn-glycerol 3-phosphate -> CDP-1,2-dihexadecanoylglycerol + Diphosphate | cytoplasm | 2.7.7.41 | ERR2221323.contigs.RAST.CDS.1200 | -
Phosphatidylglycerol synthase (n-C16:0) | CDP-1,2-dihexadecanoylglycerol + Glycerol 3-phosphate -> CMP + H+ + Phosphatidylglycerophosphate (dihexadecanoyl, n-C16:0) | cytoplasm | 2.7.8.5 | ERR2221323.contigs.RAST.CDS.1498 | -
1-hexadecanoyl-sn-glycerol 3-phosphate O-acyltransferase (n-C16:0) | 1-hexadecanoyl-sn-glycerol 3-phosphate + Palmitoyl-ACP (n-C16:0ACP) -> acyl carrier protein + 1,2-dihexadecanoyl-sn-glycerol 3-phosphate | cytoplasm | 2.3.1.51 | ERR2221323.contigs.RAST.CDS.1253 | -
glycerol-3-phosphate acyltransferase (C16:1) | Glycerol 3-phosphate + cis-hexadec-9-enoyl-[acyl-carrier protein] (n-C16:1) -> 1-hexadec-9-enoyl-sn-glycerol 3-phosphate + acyl carrier protein | cytoplasm | 2.3.1.15 | ERR2221323.contigs.RAST.CDS.1903 and ERR2221323.contigs.RAST.CDS.1721 | -
1-hexadec-7-enoyl-sn-glycerol 3-phosphate O-acyltransferase (n-C16:1) | 1-hexadec-9-enoyl-sn-glycerol 3-phosphate + cis-hexadec-9-enoyl-[acyl-carrier protein] (n-C16:1) -> acyl carrier protein + 1,2-dihexadec-9-enoyl-sn-glycerol 3-phosphate | cytoplasm | 2.3.1.51 | ERR2221323.contigs.RAST.CDS.1253 | -
CDP-diacylglycerol synthetase (n-C16:1) | CTP + H+ + 1,2-dihexadec-9-enoyl-sn-glycerol 3-phosphate -> CDP-1,2-dihexadec-9-enoylglycerol + Diphosphate | cytoplasm | 2.7.7.41 | ERR2221323.contigs.RAST.CDS.1200 | -
Phosphatidylglycerol synthase (n-C16:1) | CDP-1,2-dihexadec-9-enoylglycerol + Glycerol 3-phosphate -> CMP + H+ + Phosphatidylglycerophosphate (dihexadec-9-enoyl, n-C16:1) | cytoplasm | 2.7.8.5 | ERR2221323.contigs.RAST.CDS.1498 | -
glycerol-3-phosphate acyltransferase (C18:0) | Glycerol 3-phosphate + Octadecanoyl-ACP (n-C18:0ACP) -> 1-octadecanoyl-sn-glycerol 3-phosphate + acyl carrier protein | cytoplasm | 2.3.1.15 | ERR2221323.contigs.RAST.CDS.1721 and ERR2221323.contigs.RAST.CDS.1903 | -
1-octadecanoyl-sn-glycerol 3-phosphate O-acyltransferase (n-C18:0) | 1-octadecanoyl-sn-glycerol 3-phosphate + Octadecanoyl-ACP (n-C18:0ACP) -> acyl carrier protein + 1,2-dioctadecanoyl-sn-glycerol 3-phosphate | cytoplasm | 2.3.1.51 | ERR2221323.contigs.RAST.CDS.1253 | -
glycerol-3-phosphate acyltransferase (C18:1) | Glycerol 3-phosphate + cis-octadec-11-enoyl-[acyl-carrier protein] (n-C18:1) -> 1-octadec-11-enoyl-sn-glycerol 3-phosphate + acyl carrier protein | cytoplasm | 2.3.1.15 | ERR2221323.contigs.RAST.CDS.1903 and ERR2221323.contigs.RAST.CDS.1721 | -
1-octadec-7-enoyl-sn-glycerol 3-phosphate O-acyltransferase (n-C18:1) | 1-octadec-11-enoyl-sn-glycerol 3-phosphate + cis-octadec-11-enoyl-[acyl-carrier protein] (n-C18:1) -> acyl carrier protein + 1,2-dioctadec-11-enoyl-sn-glycerol 3-phosphate | cytoplasm | 2.3.1.51 | ERR2221323.contigs.RAST.CDS.1253 | -
CDP-diacylglycerol synthetase (n-C18:1) | CTP + H+ + 1,2-dioctadec-11-enoyl-sn-glycerol 3-phosphate -> CDP-1,2-dioctadec-11-enoylglycerol + Diphosphate | cytoplasm | 2.7.7.41 | ERR2221323.contigs.RAST.CDS.1200 | -
Phosphatidylglycerol synthase (n-C18:1) | CDP-1,2-dioctadec-11-enoylglycerol + Glycerol 3-phosphate -> CMP + H+ + Phosphatidylglycerophosphate (dioctadec-11-enoyl, n-C18:1) | cytoplasm | 2.7.8.5 | ERR2221323.contigs.RAST.CDS.1498 | -
anteisopentadecanoyl-glycerol-3-phosphate O-acyltransferase | fa4coa,Anteiso-C15:0 CoA Anteisopentadecanoyl-CoA + Glycerol 3-phosphate + H+ -> 1-anteisopentadecanoyl-sn-glycerol 3-phosphate (12-methyl-tetradecanoyl, anteiso-C15) + CoA | cytoplasm | 2.3.1.15 | ERR2221323.contigs.RAST.CDS.1721 and ERR2221323.contigs.RAST.CDS.1903 | -
anteisopentadecanoyl-1-acylglycerol-3-phosphate O-acyltransferase | 1-anteisopentadecanoyl-sn-glycerol 3-phosphate (12-methyl-tetradecanoyl, anteiso-C15) + fa4coa,Anteiso-C15:0 CoA Anteisopentadecanoyl-CoA -> CoA + H+ + 1,2-dianteisopentadecanoyl-sn-glycerol 3-phosphate (12-methyl-tetradecanoyl, anteiso-C15) | cytoplasm | 2.3.1.51 | ERR2221323.contigs.RAST.CDS.1253 | -
anteisopentadecanoyl-phosphatidate cytidylyltransferase | CTP + H+ + 1,2-dianteisopentadecanoyl-sn-glycerol 3-phosphate (12-methyl-tetradecanoyl, anteiso-C15) -> CDP-1,2-dianteisopentadecanoylglycerol (12-methyl-tetradecanoyl, anteiso-C15) + Diphosphate | cytoplasm | 2.7.7.41 | ERR2221323.contigs.RAST.CDS.1200 | -
anteisopentadecanoyl-CDPdiacylglycerolsn-glycerol-3-phosphate 3-phosphatidyltransferase | CDP-1,2-dianteisopentadecanoylglycerol (12-methyl-tetradecanoyl, anteiso-C15) + Glycerol 3-phosphate -> CMP + H+ + Phosphatidylglycerophosphate (12-methyl-tetradecanoyl, anteiso-C15) | cytoplasm | 2.7.8.5 | ERR2221323.contigs.RAST.CDS.1498 | -
anteisoheptadecanoyl-glycerol-3-phosphate O-acyltransferase | fa12coa,Anteiso-C17:0 CoA Anteisoheptadecanoyl-CoA + Glycerol 3-phosphate -> 1-anteisoheptadecanoyl-sn-glycerol 3-phosphate (14-methyl-hexadecanoyl, anteiso-C17) + CoA | cytoplasm | 2.3.1.15 | ERR2221323.contigs.RAST.CDS.1721 and ERR2221323.contigs.RAST.CDS.1903 | -
anteisoheptadecanoyl-1-acylglycerol-3-phosphate O-acyltransferase | 1-anteisoheptadecanoyl-sn-glycerol 3-phosphate (14-methyl-hexadecanoyl, anteiso-C17) + fa12coa,Anteiso-C17:0 CoA Anteisoheptadecanoyl-CoA -> CoA + 1,2-dianteisoheptadecanoyl-sn-glycerol 3-phosphate (14-methyl-hexadecanoyl, anteiso-C17) | cytoplasm | 2.3.1.51 | ERR2221323.contigs.RAST.CDS.1253 | -
anteisoheptadecanoyl-phosphatidate cytidylyltransferase | CTP + H+ + 1,2-dianteisoheptadecanoyl-sn-glycerol 3-phosphate (14-methyl-hexadecanoyl, anteiso-C17) -> CDP-1,2-dianteisoheptadecanoylglycerol (14-methyl-hexadecanoyl, anteiso-C17) + Diphosphate | cytoplasm | 2.7.7.41 | ERR2221323.contigs.RAST.CDS.1200 | -
anteisoheptadecanoyl-CDPdiacylglycerolsn-glycerol-3-phosphate 3-phosphatidyltransferase | CDP-1,2-dianteisoheptadecanoylglycerol (14-methyl-hexadecanoyl, anteiso-C17) + Glycerol 3-phosphate -> CMP + H+ + Phosphatidylglycerophosphate (14-methyl-hexadecanoyl, anteiso-C17) | cytoplasm | 2.7.8.5 | ERR2221323.contigs.RAST.CDS.1498 | -
anteisoheptadecanoyl-Phosphatidylglycerophosphate phosphohydrolase | H2O + Phosphatidylglycerophosphate (14-methyl-hexadecanoyl, anteiso-C17) -> Phosphatidylglycerol (14-methyl-hexadecanoyl, anteiso-C17) + phosphate | cytoplasm | 3.1.3.27 | - | -
anteisoheptadecanoyl-CDPdiacylglycerol-serine O-phosphatidyltransferase | CDP-1,2-dianteisoheptadecanoylglycerol (14-methyl-hexadecanoyl, anteiso-C17) + L-serine -> CMP + H+ + Phosphatidylserine (14-methyl-hexadecanoyl, anteiso-C17) | cytoplasm | 2.7.8.8 | - | -
anteisoheptadecanoyl-phosphatidylserine decarboxylase | H+ + Phosphatidylserine (14-methyl-hexadecanoyl, anteiso-C17) -> CO2 + Phosphatidylethanolamine (14-methyl-hexadecanoyl, anteiso-C17) | cytoplasm | 4.1.1.65 | - | -
isotetradecanoyl-glycerol-3-phosphate O-acyltransferase | Glycerol 3-phosphate + H+ + fa1coa,Iso-C14:0 CoA Isotetradecanoyl-CoA -> 1-isotetradecanoyl-sn-glycerol 3-phosphate (12-methyl-tridecanoyl, iso-C14) + CoA | cytoplasm | 2.3.1.15 | ERR2221323.contigs.RAST.CDS.1903 and ERR2221323.contigs.RAST.CDS.1721 | -
isotetradecanoyl-1-acylglycerol-3-phosphate O-acyltransferase | 1-isotetradecanoyl-sn-glycerol 3-phosphate (12-methyl-tridecanoyl, iso-C14) + fa1coa,Iso-C14:0 CoA Isotetradecanoyl-CoA -> CoA + H+ + 1,2-diisotetradecanoyl-sn-glycerol 3-phosphate (12-methyl-tridecanoyl, iso-C14) | cytoplasm | 2.3.1.51 | ERR2221323.contigs.RAST.CDS.1253 | -
isotetradecanoyl-phosphatidate cytidylyltransferase | CTP + H+ + 1,2-diisotetradecanoyl-sn-glycerol 3-phosphate (12-methyl-tridecanoyl, iso-C14) -> CDP-1,2-diisotetradecanoylglycerol (12-methyl-tridecanoyl, iso-C14) + Diphosphate | cytoplasm | 2.7.7.41 | ERR2221323.contigs.RAST.CDS.1200 | -
isotetradecanoyl-CDPdiacylglycerolsn-glycerol-3-phosphate 3-phosphatidyltransferase | CDP-1,2-diisotetradecanoylglycerol (12-methyl-tridecanoyl, iso-C14) + Glycerol 3-phosphate -> CMP + H+ + Phosphatidylglycerophosphate (12-methyltridecanoyl, iso-C14) | cytoplasm | 2.7.8.5 | ERR2221323.contigs.RAST.CDS.1498 | -
isopentadecanoyl-glycerol-3-phosphate O-acyltransferase | Glycerol 3-phosphate + H+ + fa3coa,Iso-C15:0 CoA Isopentadecanoyl-CoA -> 1-isopentadecanoyl-sn-glycerol 3-phosphate (13-methyl-tetradecanoyl, iso-C15) + CoA | cytoplasm | 2.3.1.15 | ERR2221323.contigs.RAST.CDS.1903 and ERR2221323.contigs.RAST.CDS.1721 | -
isopentadecanoyl-1-acylglycerol-3-phosphate O-acyltransferase | 1-isopentadecanoyl-sn-glycerol 3-phosphate (13-methyl-tetradecanoyl, iso-C15) + fa3coa,Iso-C15:0 CoA Isopentadecanoyl-CoA -> CoA + H+ + 1,2-diisopentadecanoyl-sn-glycerol 3-phosphate (13-methyl-tetradecanoyl, iso-C15) | cytoplasm | 2.3.1.51 | ERR2221323.contigs.RAST.CDS.1253 | -
isopentadecanoyl-phosphatidate cytidylyltransferase | CTP + H+ + 1,2-diisopentadecanoyl-sn-glycerol 3-phosphate (13-methyl-tetradecanoyl, iso-C15) -> CDP-1,2-diisopentadecanoylglycerol (13-methyl-tetradecanoyl, iso-C15) + Diphosphate | cytoplasm | 2.7.7.41 | ERR2221323.contigs.RAST.CDS.1200 | -
isopentadecanoyl-CDPdiacylglycerolsn-glycerol-3-phosphate 3-phosphatidyltransferase | CDP-1,2-diisopentadecanoylglycerol (13-methyl-tetradecanoyl, iso-C15) + Glycerol 3-phosphate -> CMP + H+ + Phosphatidylglycerophosphate (13-methyltetradecanoyl, iso-C15) | cytoplasm | 2.7.8.5 | ERR2221323.contigs.RAST.CDS.1498 | -
isohexadecanoyl-glycerol-3-phosphate O-acyltransferase | Glycerol 3-phosphate + H+ + fa6coa,Iso-C16:0 CoA Isohexadecanoyl-CoA -> 1-isohexadecanoyl-sn-glycerol 3-phosphate (14-methyl-pentadecanoyl, iso-C16) + CoA | cytoplasm | 2.3.1.15 | ERR2221323.contigs.RAST.CDS.1721 and ERR2221323.contigs.RAST.CDS.1903 | -
isohexadecanoyl-1-acylglycerol-3-phosphate O-acyltransferase | 1-isohexadecanoyl-sn-glycerol 3-phosphate (14-methyl-pentadecanoyl, iso-C16) + fa6coa,Iso-C16:0 CoA Isohexadecanoyl-CoA -> CoA + H+ + 1,2-diisohexadecanoyl-sn-glycerol 3-phosphate (14-methyl-pentadecanoyl, iso-C16) | cytoplasm | 2.3.1.51 | ERR2221323.contigs.RAST.CDS.1253 | -
isohexadecanoyl-phosphatidate cytidylyltransferase | CTP + H+ + 1,2-diisohexadecanoyl-sn-glycerol 3-phosphate (14-methyl-pentadecanoyl, iso-C16) -> CDP-1,2-diisohexadecanoylglycerol (14-methyl-pentadecanoyl, iso-C16) + Diphosphate | cytoplasm | 2.7.7.41 | ERR2221323.contigs.RAST.CDS.1200 | -
isohexadecanoyl-CDPdiacylglycerolsn-glycerol-3-phosphate 3-phosphatidyltransferase | CDP-1,2-diisohexadecanoylglycerol (14-methyl-pentadecanoyl, iso-C16) + Glycerol 3-phosphate -> CMP + H+ + Phosphatidylglycerophosphate (14-methylpentadecanoyl, iso-C16) | cytoplasm | 2.7.8.5 | ERR2221323.contigs.RAST.CDS.1498 | -
isoheptadecanoyl-glycerol-3-phosphate O-acyltransferase | Glycerol 3-phosphate + fa11coa, Iso-C17:0 CoA Isoheptadecanoyl-CoA -> 1-isoheptadecanoyl-sn-glycerol 3-phosphate (15-methyl-hexadecanoyl, iso-C17) + CoA | cytoplasm | 2.3.1.15 | ERR2221323.contigs.RAST.CDS.1903 and ERR2221323.contigs.RAST.CDS.1721 | -
isoheptadecanoyl-1-acylglycerol-3-phosphate O-acyltransferase | 1-isoheptadecanoyl-sn-glycerol 3-phosphate (15-methyl-hexadecanoyl, iso-C17) + fa11coa, Iso-C17:0 CoA Isoheptadecanoyl-CoA -> CoA + 1,2-diisoheptadecanoyl-sn-glycerol 3-phosphate (15-methyl-hexadecanoyl, iso-C17) | cytoplasm | 2.3.1.51 | ERR2221323.contigs.RAST.CDS.1253 | -
isoheptadecanoyl-phosphatidate cytidylyltransferase | CTP + H+ + 1,2-diisoheptadecanoyl-sn-glycerol 3-phosphate (15-methyl-hexadecanoyl, iso-C17) -> CDP-1,2-diisoheptadecanoylglycerol (15-methyl-hexadecanoyl, iso-C17) + Diphosphate | cytoplasm | 2.7.7.41 | ERR2221323.contigs.RAST.CDS.1200 | -
isoheptadecanoyl-CDPdiacylglycerolsn-glycerol-3-phosphate 3-phosphatidyltransferase | CDP-1,2-diisoheptadecanoylglycerol (15-methyl-hexadecanoyl, iso-C17) + Glycerol 3-phosphate -> CMP + H+ + Phosphatidylglycerophosphate (15-methyl-hexadecanoyl, iso-C17) | cytoplasm | 2.7.8.5 | ERR2221323.contigs.RAST.CDS.1498 | -
isoheptadecanoyl-Phosphatidylglycerophosphate phosphohydrolase | H2O + Phosphatidylglycerophosphate (15-methyl-hexadecanoyl, iso-C17) -> Phosphatidylglycerol (15-methyl-hexadecanoyl, iso-C17) + phosphate | cytoplasm | 3.1.3.27 | - | -
isoheptadecanoyl-CDPdiacylglycerol-serine O-phosphatidyltransferase | CDP-1,2-diisoheptadecanoylglycerol (15-methyl-hexadecanoyl, iso-C17) + L-serine -> CMP + H+ + Phosphatidylserine (15-methyl-hexadecanoyl, iso-C17) | cytoplasm | 2.7.8.8 | - | -
isoheptadecanoyl-phosphatidylserine decarboxylase | H+ + Phosphatidylserine (15-methyl-hexadecanoyl, iso-C17) -> CO2 + Phosphatidylethanolamine (15-methyl-hexadecanoyl, iso-C17) | cytoplasm | 4.1.1.65 | - | -
glycerol-3-phosphate cytidylyltransferase | CTP + Glycerol 3-phosphate + H+ -> CDPglycerol + Diphosphate | cytoplasm | 2.7.7.39 | - | -
Glycerol-3-Phosphate Dehydrogenase (NAD) | Glycerol 3-phosphate + NAD+ <-> Dihydroxyacetone phosphate + H+ + NADH | cytoplasm | 1.1.1.94 | ERR2221323.contigs.RAST.CDS.354 | -
Alkaline Phosphatase | Dihydroxyacetone phosphate + H2O -> glycerone + phosphate | cytoplasm | 3.1.3.1 | ERR2221323.contigs.RAST.CDS.192 | -
glycerol-3-phosphate dehydrogenase (NADP) | Glycerol 3-phosphate + NADP+ -> Dihydroxyacetone phosphate + H+ + NADPH | cytoplasm | 1.1.1.94 | ERR2221323.contigs.RAST.CDS.354 | -
glycerol-3-phosphate dehydrogenase (ubiquinone-8) | Glycerol 3-phosphate + Ubiquinone-8 -> Dihydroxyacetone phosphate + Ubiquinol-8 | cytoplasm | 1.1.99.5 | ERR2221323.contigs.RAST.CDS.770 | -
glycerol-3-phosphate dehydrogenase (menaquinone-8) | Glycerol 3-phosphate + Menaquinone 8 -> Dihydroxyacetone phosphate + Menaquinol 8 | cytoplasm | 1.1.99.5 | ERR2221323.contigs.RAST.CDS.770 | -
glycerol-3-phosphate dehydrogenase (demethylmenaquinone-8) | 2-Demethylmenaquinone 8 + Glycerol 3-phosphate -> 2-Demethylmenaquinol 8 + Dihydroxyacetone phosphate | cytoplasm | 1.1.99.5 | ERR2221323.contigs.RAST.CDS.770 | -
glycerol 3 phosphate dehydrogenase FAD | FAD + Glycerol 3-phosphate -> Dihydroxyacetone phosphate + FADH2 | cytoplasm | 1.1.5.3 | ERR2221323.contigs.RAST.CDS.770 | -
Phosphatidylserine syntase (n-C18:0) | CDP-1,2-dioctadecanoylglycerol + L-serine -> CMP + H+ + phosphatidylserine (dioctadecanoyl, n-C18:0) | cytoplasm | 2.7.8.8 | - | -
Phosphatidylserine decarboxylase (n-C18:0) | H+ + phosphatidylserine (dioctadecanoyl, n-C18:0) -> CO2 + phosphatidylethanolamine (dioctadecanoyl, n-C18:0) | cytoplasm | 4.1.1.65 | - | -
apolipoprotein N acyl transferase | Acetyl-CoA + H2O + 2,3,4,5-Tetrahydrodipicolinate <-> N Acetyl L 2 amino 6 oxopimelate + CoA | cytoplasm | 2.3.1.- | ERR2221323.contigs.RAST.CDS.1294 | -
diacylglycerol kinase (n-C12:0) | 1,2-Diacyl-sn-glycerol (didodecanoyl, n-C12:0) + ATP -> ADP + H+ + 1,2-didodecanoyl-sn-glycerol 3-phosphate | cytoplasm | 2.7.1.107 | ERR2221323.contigs.RAST.CDS.1930 | -
diacylglycerol kinase (n-C14:0) | 1,2-Diacyl-sn-glycerol (ditetradecanoyl, n-C14:0) + ATP -> ADP + H+ + 1,2-ditetradecanoyl-sn-glycerol 3-phosphate | cytoplasm | 2.7.1.107 | ERR2221323.contigs.RAST.CDS.1930 | -
diacylglycerol kinase (n-C14:1) | 1,2-Diacyl-sn-glycerol (ditetradec-7-enoyl, n-C14:1) + ATP -> ADP + H+ + 1,2-ditetradec-7-enoyl-sn-glycerol 3-phosphate | cytoplasm | 2.7.1.107 | ERR2221323.contigs.RAST.CDS.1930 | -
diacylglycerol kinase (n-C16:0) | 1,2-Diacyl-sn-glycerol (dihexadecanoyl, n-C16:0) + ATP -> ADP + H+ + 1,2-dihexadecanoyl-sn-glycerol 3-phosphate | cytoplasm | 2.7.1.107 | ERR2221323.contigs.RAST.CDS.1930 | -
diacylglycerol kinase (n-C16:1) | 1,2-Diacyl-sn-glycerol (dihexadec-9-enoyl, n-C16:1) + ATP -> ADP + H+ + 1,2-dihexadec-9-enoyl-sn-glycerol 3-phosphate | cytoplasm | 2.7.1.107 | ERR2221323.contigs.RAST.CDS.1930 | -
diacylglycerol kinase (n-C18:0) | 1,2-Diacyl-sn-glycerol (dioctadecanoyl, n-C18:0) + ATP -> ADP + H+ + 1,2-dioctadecanoyl-sn-glycerol 3-phosphate | cytoplasm | 2.7.1.107 | ERR2221323.contigs.RAST.CDS.1930 | -
diacylglycerol kinase (n-C18:1) | 1,2-Diacyl-sn-glycerol (dioctadec-11-enoyl, n-C18:1) + ATP -> ADP + H+ + 1,2-dioctadec-11-enoyl-sn-glycerol 3-phosphate | cytoplasm | 2.7.1.107 | ERR2221323.contigs.RAST.CDS.1930 | -
Glycerophosphodiester Phosphodiesterase (Glycerophosphocholine) | sn-Glycero-3-phosphocholine + H2O -> Choline + Glycerol 3-phosphate + H+ | cytoplasm | 3.1.4.2, 3.1.4.46 | ERR2221323.contigs.RAST.CDS.608 or ERR2221323.contigs.RAST.CDS.1687 | -
Glycerophosphodiester phosphodiesterase (Glycerophosphoethanolamine) | sn-Glycero-3-phosphoethanolamine + H2O -> Ethanolamine + Glycerol 3-phosphate + H+ | cytoplasm | 3.1.4.46 | ERR2221323.contigs.RAST.CDS.608 or ERR2221323.contigs.RAST.CDS.1687 | -
Glycerophosphodiester phosphodiesterase (Glycerophosphoglycerol) | Glycerophosphoglycerol + H2O -> Glycerol 3-phosphate + Glycerol + H+ | cytoplasm | 3.1.4.46 | ERR2221323.contigs.RAST.CDS.1687 or ERR2221323.contigs.RAST.CDS.608 | -
anteisoheptadecanoyl-Diacylglycerol kinase | 1,2-Dianteisoheptadecanoyl-sn-glycerol + ATP -> ADP + H+ + 1,2-dianteisoheptadecanoyl-sn-glycerol 3-phosphate (14-methyl-hexadecanoyl, anteiso-C17) | cytoplasm | 2.7.1.107 | ERR2221323.contigs.RAST.CDS.1930 | -
anteisopentadecanoyl-Diacylglycerol kinase | 1,2-Dianteisopentadecanoyl-sn-glycerol + ATP -> ADP + H+ + 1,2-dianteisopentadecanoyl-sn-glycerol 3-phosphate (12-methyl-tetradecanoyl, anteiso-C15) | cytoplasm | 2.7.1.107 | ERR2221323.contigs.RAST.CDS.1930 | -
isoheptadecanoyl-Diacylglycerol kinase | 1,2-Diisoheptadecanoyl-sn-glycerol + ATP -> ADP + H+ + 1,2-diisoheptadecanoyl-sn-glycerol 3-phosphate (15-methyl-hexadecanoyl, iso-C17) | cytoplasm | 2.7.1.107 | ERR2221323.contigs.RAST.CDS.1930 | -
isohexadecanoyl-Diacylglycerol kinase | 1,2-Diisohexadecanoyl-sn-glycerol + ATP -> ADP + H+ + 1,2-diisohexadecanoyl-sn-glycerol 3-phosphate (14-methyl-pentadecanoyl, iso-C16) | cytoplasm | 2.7.1.107 | ERR2221323.contigs.RAST.CDS.1930 | -
isopentadecanoyl-Diacylglycerol kinase | 1,2-Diisopentadecanoyl-sn-glycerol + ATP -> ADP + H+ + 1,2-diisopentadecanoyl-sn-glycerol 3-phosphate (13-methyl-tetradecanoyl, iso-C15) | cytoplasm | 2.7.1.107 | ERR2221323.contigs.RAST.CDS.1930 | -
isotetradecanoyl-Diacylglycerol kinase | 1,2-Diisotetradecanoyl-sn-glycerol + ATP -> ADP + H+ + 1,2-diisotetradecanoyl-sn-glycerol 3-phosphate (12-methyl-tridecanoyl, iso-C14) | cytoplasm | 2.7.1.107 | ERR2221323.contigs.RAST.CDS.1930 | -

Subsystem: Glycerophospholipid metabolism